Gut microbiome atlas model msp_0948: genome-scale metabolic model of unclassified Prevotella (metagenomic species pangenome msp_0948)
An automatically built model of a metagenomic species pangenome from the Human Gut Microbiome Atlas. It has no gene rules.

The model has 1043 reactions, 1116 metabolites and 0 genes. Metabolites by compartment: cytosol 989, boundary 126, extracellularC 1.
The model file names no subsystems; reactions are grouped by the subsystem or pathway that their identifiers have in BiGG, VMH, KEGG or MetaCyc, so a group may be only a fragment of its pathway.

Subsystems (reactions, genes):
- Reactions with no subsystem: 276, 0
- Transport: 137, 0
- Exchange and demand reactions: 118, 0
- Purine metabolism: 46, 0
- Pyrimidine metabolism: 30, 0
- Fatty acid biosynthesis: 25, 0
- Cysteine and methionine metabolism: 19, 0
- Glycine, serine and threonine metabolism: 18, 0
- Aminoacyl-tRNA biosynthesis: 16, 0
- Terpenoid backbone biosynthesis: 14, 0
- Amino sugar and nucleotide sugar metabolism: 13, 0
- Nicotinate and nicotinamide metabolism: 12, 0
- Galactose metabolism: 12, 0
- Phenylalanine, tyrosine and tryptophan biosynthesis: 12, 0
- Starch and sucrose metabolism: 11, 0
- Glycolysis / Gluconeogenesis: 10, 0
- Lysine biosynthesis: 10, 0
- Ubiquinone and other terpenoid-quinone biosynthesis: 10, 0
- Alanine, aspartate and glutamate metabolism: 9, 0
- Pantothenate and CoA biosynthesis: 9, 0
- Citrate cycle (TCA cycle): 9, 0
- Fructose and mannose metabolism: 9, 0
- Pentose phosphate pathway: 9, 0
- Porphyrin and chlorophyll metabolism: 8, 0
- Riboflavin metabolism: 8, 0
- One carbon pool by folate: 8, 0
- Fatty Acid Degradation: 8, 0
- Peptidoglycan biosynthesis: 8, 0
- Drug metabolism - other enzymes: 8, 0
- Pyruvate metabolism: 7, 0
- Arginine and proline metabolism: 7, 0
- Thiamine metabolism: 7, 0
- Glycerophospholipid metabolism: 7, 0
- Pentose and glucuronate interconversions: 6, 0
- Lipopolysaccharide biosynthesis: 6, 0
- Glutathione metabolism: 5, 0
- Glyoxylate and dicarboxylate metabolism: 5, 0
- Valine, leucine and isoleucine degradation: 5, 0
- Butanoate metabolism: 5, 0
- Streptomycin biosynthesis: 5, 0
- Sphingolipid metabolism: 5, 0
- D-Glutamine and D-glutamate metabolism: 4, 0
- Folate biosynthesis: 4, 0
- Propanoate metabolism: 4, 0
- Vitamin B6 metabolism: 3, 0
- beta-Alanine metabolism: 3, 0
- Phenylalanine metabolism: 3, 0
- Histidine metabolism: 3, 0
- Lipoic acid metabolism: 3, 0
- Nitrotoluene degradation: 3, 0
- Nitrogen metabolism: 2, 0
- Taurine and hypotaurine metabolism: 2, 0
- D-Alanine metabolism: 2, 0
- Synthesis and degradation of ketone bodies: 2, 0
- Sulfur metabolism: 2, 0
- Methane metabolism: 2, 0
- Carbon fixation in photosynthetic organisms: 2, 0
- Tyrosine metabolism: 2, 0
- Valine, leucine and isoleucine biosynthesis: 2, 0
- Cyanoamino acid metabolism: 2, 0
- Selenocompound metabolism: 2, 0
- Phenylpropanoid biosynthesis: 2, 0
- Polyketide sugar unit biosynthesis: 2, 0
- Glycerolipid metabolism: 2, 0
- (aminomethyl)phosphonate degradation: 1, 0
- pyruvate fermentation to acetate and lactate I: 1, 0
- superoxide radicals degradation: 1, 0
- Carbon fixation pathways in prokaryotes: 1, 0
- S-methyl-5-thio-alpha-D-ribose 1-phosphate degradation II: 1, 0
- superpathway of (Kdo)2-lipid A biosynthesis: 1, 0
- succinoglycan biosynthesis: 1, 0
- D-arabinose degradation II: 1, 0
- L-lysine biosynthesis I: 1, 0
- methylglyoxal degradation VI: 1, 0
- Biotin metabolism: 1, 0
- Lysine degradation: 1, 0
- Steroid hormone biosynthesis: 1, 0
- D-Arginine and D-ornithine metabolism: 1, 0
- lactose degradation II: 1, 0
- Aminobenzoate degradation: 1, 0
- Butirosin and neomycin biosynthesis: 1, 0
- Biosynthesis of ansamycins: 1, 0
- Biosynthesis of vancomycin group antibiotics: 1, 0
- long-chain fatty acid activation: 1, 0
- S-adenosyl-L-methionine cycle I: 1, 0
- Inositol phosphate metabolism: 1, 0
- Ether lipid metabolism: 1, 0
- Glycosphingolipid biosynthesis - ganglio series: 1, 0
- UREA CYCLE: 1, 0
- Biosynthesis of unsaturated fatty acids: 1, 0
- superpathway of cytosolic glycolysis (plants), pyruvate dehydrogenase and TCA cycle: 1, 0
- spermine and spermidine degradation I: 1, 0
- Flavone and flavonol biosynthesis: 1, 0
- Phosphonate and phosphinate metabolism: 1, 0
- sulfide oxidation III (persulfide dioxygenase): 1, 0
- ATP biosynthesis: 1, 0
- L-leucine degradation I: 1, 0

Biomass reaction Biomass_Bacteria: 54.613 H2O + 59.98 ATP + 0.001787 NAD + 4.5e-05 NADH + 0.000335 NADPH + 0.000112 NADP + 0.000168 CoA + 0.01128 NH3 + 0.000223 FAD + 0.000223 Pyridoxal phosphate + 0.000223 S-Adenosyl-L-methionine + 0.000279 Acetyl-CoA + 0.2557 L-Glutamate + 0.000223 Heme + 0.003008 Mn2+ + 0.5953 Glycine + 0.003008 Zn2+ + 0.4991 L-Alanine + 0.2091 GTP + 0.3334 L-Lysine + 0.2342 L-Aspartate + 0.000223 GSH + 0.00376 Sulfate + 0.2874 L-Arginine + 0.1298 CTP + 0.2557 L-Glutamine + 0.2097 L-Serine + 0.000223 TPP + 0.003008 Cu2+ + 0.1493 L-Methionine + 0.1401 UTP + 0.004512 Ca2+ + 0.05523 L-Tryptophan + 0.18 L-Phenylalanine + 0.134 L-Tyrosine + 3.1e-05 Malonyl-CoA + 9.8e-05 Succinyl-CoA + 0.08899 L-Cysteine + 0.000223 Tetrahydrofolate + 0.004512 Cl- + 0.4378 L-Leucine + 0.02481 dATP + 0.03327 Putrescine + 0.0921 L-Histidine + 0.000223 5-10-Methylenetetrahydrofolate + 0.2148 L-Proline + 0.2342 L-Asparagine + 0.003008 Co2+ + 0.4119 L-Valine + 0.2465 L-Threonine + 0.000223 10-Formyltetrahydrofolate + 0.000223 Chorismate + 0.000223 Riboflavin + 0.02561 dGTP + 0.007519 Mg + 0.006744 Spermidine + 0.2823 L-Isoleucine + 0.000223 5-Methyltetrahydrofolate + 0.02561 dCTP + 0.02481 TTP + 0.000223 Siroheme + 5.5e-05 Bactoprenyl diphosphate + 0.006767 Fe2+ + 0.006767 fe3 + 0.001345 two linked disacharide tripeptide murein units (uncrosslinked, middle of chain) + 0.000605 two disacharide linked murein units, tripeptide crosslinked tetrapeptide (A2pm->D-ala) (middle of chain) + 0.005381 two linked disacharide tetrapeptide murein units (uncrosslinked, middle of chain) + 0.005448 two disacharide linked murein units, tetrapeptide corsslinked tetrapeptide (A2pm->D-ala) (middle of chain) + 0.000673 three disacharide linked murein units (tetrapeptide crosslinked tetrapeptide (A2pm->D-ala) & tetrapeptide corsslinked tetrapeptide (A2pm->D-ala)) (middle of chain) => 59.81 ADP + 58.8062 Phosphate + 0.7498 PPi + 59.81 H+ + Biomass